Glycolysis in Phaeovulum vinaykumarii

Class: Carbohydrate degradation. Proteins placed by automatic annotation (unreviewed entries).

Sub-pathway: D-glyceraldehyde 3-phosphate and glycerone phosphate from D-glucose
Step 2 of 4: glucose-6-phosphate isomerase (EC 5.3.1.9). Genes: pgi (SAMN05421795_105142, A0A1N7M3I8)
  alpha-D-glucose 6-phosphate = beta-D-fructose 6-phosphate [RHEA:11816]
Step 4 of 4: fructose-bisphosphate aldolase (EC 4.1.2.13). Genes: SAMN05421795_10371 (A0A1N7LHY1)
  beta-D-fructose 1,6-bisphosphate = D-glyceraldehyde 3-phosphate + dihydroxyacetone phosphate [RHEA:14729]

Sub-pathway: D-glyceraldehyde 3-phosphate from glycerone phosphate
Step 1 of 1: triose-phosphate isomerase (EC 5.3.1.1). Genes: tpiA (SAMN05421795_103186, A0A1N7LL28)
  D-glyceraldehyde 3-phosphate = dihydroxyacetone phosphate [RHEA:18585]

Sub-pathway: pyruvate from D-glyceraldehyde 3-phosphate
Step 2 of 5: phosphoglycerate kinase (EC 2.7.2.3). Genes: pgk (SAMN05421795_101241, A0A1N7JQ89)
  (2R)-3-phosphoglycerate + ATP = (2R)-3-phospho-glyceroyl phosphate + ADP [RHEA:14801]
Step 3 of 5: phosphoglycerate mutase (2,3-diphosphoglycerate-dependent) (EC 5.4.2.11); phosphoglycerate mutase (2,3-diphosphoglycerate-independent) (EC 5.4.2.12). Genes: gpmI (SAMN05421795_10271, A0A1N7KR02)
  (2R)-2-phosphoglycerate = (2R)-3-phosphoglycerate [RHEA:15901]
Step 4 of 5: phosphopyruvate hydratase (EC 4.2.1.11). Genes: eno (SAMN05421795_105105, A0A1N7M2J1)
  (2R)-2-phosphoglycerate = phosphoenolpyruvate + H2O [RHEA:10164]
Step 5 of 5: pyruvate kinase (EC 2.7.1.40). Genes: SAMN05421795_10834 (A0A1N7ML44)
  pyruvate + ATP = phosphoenolpyruvate + ADP + H(+) [RHEA:18157]

Not placed at a step:
Other members. Genes: SAMN05421795_11014 (A0A1N7MU37)
